Peptidoglycan biosynthesis - Microvirga thermotolerans
KEGG pathway mico00550
Organism: Microvirga thermotolerans (Prokaryotes > Bacteria > Alphaproteobacteria > Microvirga)
Projected from a reference pathway through KEGG orthologs, so not all of it need apply to this organism.
Class: Metabolism > Glycan biosynthesis and metabolism

Peptidoglycan is a macromolecule made of long aminosugar strands cross-linked by short peptides. It forms the cell wall in bacteria surrounding the cytoplasmic membrane. The glycan strands are typically comprised of repeating N-acetylglucosamine (GlcNAc) and N-acetylmuramic acid (MurNAc) disaccharides. Each MurNAc is linked to a peptide of three to five amino acid residues. Disaccharide subunits are first assembled on the cytoplasmic side of the bacterial membrane on a polyisoprenoid anchor (lipid I and II). Polymerization of disaccharide subunits by transglycosylases and cross-linking of glycan strands by transpeptidases occur on the other side of the membrane. Bacterial cell wall biosynthesis inhibitors form a major class of antibiotics.

Reactions:
- UDP-N-acetyl-alpha-D-glucosamine => UDP-N-acetyl-3-(1-carboxyvinyl)-D-glucosamine. Phosphoenolpyruvate + UDP-N-acetyl-alpha-D-glucosamine <=> UDP-N-acetyl-3-(1-carboxyvinyl)-D-glucosamine + Orthophosphate (R00660, EC 2.5.1.7). Catalysed by UDP-N-acetylglucosamine 1-carboxyvinyltransferase: murA (GDR74_05075).
- UDP-N-acetyl-3-(1-carboxyvinyl)-D-glucosamine => UDP-N-acetylmuramate. UDP-N-acetylmuramate + NAD+ <=> UDP-N-acetyl-3-(1-carboxyvinyl)-D-glucosamine + NADH + H+ (R03191, EC 1.3.1.98). Catalysed by UDP-N-acetylmuramate dehydrogenase: murB (GDR74_13350).
- UDP-N-acetylmuramate => UDP-N-acetylmuramoyl-L-alanine. ATP + UDP-N-acetylmuramate + L-Alanine <=> ADP + Orthophosphate + UDP-N-acetylmuramoyl-L-alanine (R03193, EC 6.3.2.8). Catalysed by UDP-N-acetylmuramate--alanine ligase: GDR74_13355.
- UDP-N-acetylmuramoyl-L-alanine => UDP-N-acetylmuramoyl-L-alanyl-D-glutamate. ATP + UDP-N-acetylmuramoyl-L-alanine + D-Glutamate <=> ADP + Orthophosphate + UDP-N-acetylmuramoyl-L-alanyl-D-glutamate (R02783, EC 6.3.2.9). Catalysed by UDP-N-acetylmuramoylalanine--D-glutamate ligase: GDR74_13370.
- UDP-N-acetylmuramoyl-L-alanyl-gamma-D-glutamyl-L-lysine + D-Alanyl-D-alanine => UDPMurNAc(oyl-L-Ala-D-gamma-Glu-L-Lys-D-Ala-D-Ala). ATP + UDP-N-acetylmuramoyl-L-alanyl-gamma-D-glutamyl-L-lysine + D-Alanyl-D-alanine <=> ADP + Orthophosphate + UDPMurNAc(oyl-L-Ala-D-gamma-Glu-L-Lys-D-Ala-D-Ala) (R04573, EC 6.3.2.10). Catalysed by UDP-N-acetylmuramoyl-tripeptide--D-alanyl-D-alanine ligase: GDR74_13380.
- UDPMurNAc(oyl-L-Ala-D-gamma-Glu-L-Lys-D-Ala-D-Ala) + di-trans,poly-cis-Undecaprenyl phosphate => MurAc(oyl-L-Ala-D-gamma-Glu-L-Lys-D-Ala-D-Ala)-diphospho-undecaprenol. UDPMurNAc(oyl-L-Ala-D-gamma-Glu-L-Lys-D-Ala-D-Ala) + di-trans,poly-cis-Undecaprenyl phosphate <=> UMP + MurAc(oyl-L-Ala-D-gamma-Glu-L-Lys-D-Ala-D-Ala)-diphospho-undecaprenol (R05629, EC 2.7.8.13). Catalysed by phospho-N-acetylmuramoyl-pentapeptide-transferase: GDR74_13375.
- MurAc(oyl-L-Ala-D-gamma-Glu-L-Lys-D-Ala-D-Ala)-diphospho-undecaprenol => Undecaprenyl-diphospho-N-acetylmuramoyl-(N-acetylglucosamine)-L-alanyl-gamma-D-glutamyl-L-lysyl-D-alanyl-D-alanine. MurAc(oyl-L-Ala-D-gamma-Glu-L-Lys-D-Ala-D-Ala)-diphospho-undecaprenol + UDP-N-acetyl-alpha-D-glucosamine <=> Undecaprenyl-diphospho-N-acetylmuramoyl-(N-acetylglucosamine)-L-alanyl-gamma-D-glutamyl-L-lysyl-D-alanyl-D-alanine + UDP (R05662, EC 2.4.1.227). Catalysed by UDP-N-acetylglucosamine--N-acetylmuramyl-(pentapeptide) pyrophosphoryl-undecaprenol N-acetylglucosamine transferase: murG (GDR74_13360).
- UDP-N-acetylmuramoyl-L-alanyl-D-glutamate => UDP-N-acetylmuramoyl-L-alanyl-gamma-D-glutamyl-meso-2,6-diaminopimelate. ATP + UDP-N-acetylmuramoyl-L-alanyl-D-glutamate + meso-2,6-Diaminoheptanedioate <=> ADP + Orthophosphate + UDP-N-acetylmuramoyl-L-alanyl-gamma-D-glutamyl-meso-2,6-diaminopimelate (R02788, EC 6.3.2.13). Catalysed by UDP-N-acetylmuramoyl-L-alanyl-D-glutamate--2,6-diaminopimelate ligase: GDR74_13385.
- UDP-N-acetylmuramoyl-L-alanyl-gamma-D-glutamyl-meso-2,6-diaminopimelate + D-Alanyl-D-alanine => UDP-N-acetylmuramoyl-L-alanyl-D-glutamyl-6-carboxy-L-lysyl-D-alanyl-D-alanine. ATP + UDP-N-acetylmuramoyl-L-alanyl-gamma-D-glutamyl-meso-2,6-diaminopimelate + D-Alanyl-D-alanine <=> ADP + Orthophosphate + UDP-N-acetylmuramoyl-L-alanyl-D-glutamyl-6-carboxy-L-lysyl-D-alanyl-D-alanine (R04617, EC 6.3.2.10). Catalysed by UDP-N-acetylmuramoyl-tripeptide--D-alanyl-D-alanine ligase: GDR74_13380.
- UDP-N-acetylmuramoyl-L-alanyl-D-glutamyl-6-carboxy-L-lysyl-D-alanyl-D-alanine + di-trans,poly-cis-Undecaprenyl phosphate => Undecaprenyl-diphospho-N-acetylmuramoyl-L-alanyl-D-glutamyl-meso-2,6-diaminopimeloyl-D-alanyl-D-alanine. UDP-N-acetylmuramoyl-L-alanyl-D-glutamyl-6-carboxy-L-lysyl-D-alanyl-D-alanine + di-trans,poly-cis-Undecaprenyl phosphate <=> UMP + Undecaprenyl-diphospho-N-acetylmuramoyl-L-alanyl-D-glutamyl-meso-2,6-diaminopimeloyl-D-alanyl-D-alanine (R05630, EC 2.7.8.13). Catalysed by phospho-N-acetylmuramoyl-pentapeptide-transferase: GDR74_13375.
- Undecaprenyl-diphospho-N-acetylmuramoyl-L-alanyl-D-glutamyl-meso-2,6-diaminopimeloyl-D-alanyl-D-alanine => Undecaprenyl-diphospho-N-acetylmuramoyl-(N-acetylglucosamine)-L-alanyl-D-glutamyl-meso-2,6-diaminopimeloyl-D-alanyl-D-alanine. Undecaprenyl-diphospho-N-acetylmuramoyl-L-alanyl-D-glutamyl-meso-2,6-diaminopimeloyl-D-alanyl-D-alanine + UDP-N-acetyl-alpha-D-glucosamine <=> Undecaprenyl-diphospho-N-acetylmuramoyl-(N-acetylglucosamine)-L-alanyl-D-glutamyl-meso-2,6-diaminopimeloyl-D-alanyl-D-alanine + UDP (R05032, EC 2.4.1.227). Catalysed by UDP-N-acetylglucosamine--N-acetylmuramyl-(pentapeptide) pyrophosphoryl-undecaprenol N-acetylglucosamine transferase: murG.
- UDP-N-acetyl-3-(1-carboxyvinyl)-D-glucosamine => UDP-N-acetylmuramate. UDP-N-acetylmuramate + NADP+ <=> UDP-N-acetyl-3-(1-carboxyvinyl)-D-glucosamine + NADPH + H+ (R03192, EC 1.3.1.98). Catalysed by UDP-N-acetylmuramate dehydrogenase: murB.
- D-Alanine <=> D-Alanyl-D-alanine. ATP + 2 D-Alanine <=> ADP + Orthophosphate + D-Alanyl-D-alanine (R01150, EC 6.3.2.4). Catalysed by D-alanine-D-alanine ligase: GDR74_17070, GDR74_13345.
- trans,trans-Farnesyl diphosphate => di-trans,poly-cis-Undecaprenyl diphosphate. trans,trans-Farnesyl diphosphate + 8 Isopentenyl diphosphate <=> di-trans,poly-cis-Undecaprenyl diphosphate + 8 Diphosphate (R06447, EC 2.5.1.31). Catalysed by undecaprenyl diphosphate synthase: GDR74_09325.
- di-trans,poly-cis-Undecaprenyl diphosphate => di-trans,poly-cis-Undecaprenyl phosphate. di-trans,poly-cis-Undecaprenyl diphosphate + H2O <=> di-trans,poly-cis-Undecaprenyl phosphate + Orthophosphate (R05627, EC 3.6.1.27). Catalysed by undecaprenyl-diphosphatase: GDR74_15800; undecaprenyl-diphosphatase: GDR74_01000.

Other genes on the map:
- mtgA (GDR74_17010): monofunctional biosynthetic peptidoglycan transglycosylase [K03814; EC 2.4.99.28]
- GDR74_00985: PBP1A family penicillin-binding protein [K05366; EC 2.4.99.28, 3.4.16.4]
- GDR74_13215: PBP1A family penicillin-binding protein [K05366; EC 2.4.99.28, 3.4.16.4]
- GDR74_09025: PBP1A family penicillin-binding protein [K05366; EC 2.4.99.28, 3.4.16.4]
- pbpC (GDR74_04820): penicillin-binding protein 1C [K05367; EC 2.4.99.28]
- GDR74_13390: penicillin-binding protein 2 [K03587; EC 3.4.16.4]
- GDR74_09640: D-alanyl-D-alanine carboxypeptidase [K07258; EC 3.4.16.4]
